AGORA2 Leuconostoc pseudomesenteroides ERR2221296: Vitamin B2 metabolism
Organism: Leuconostoc pseudomesenteroides ERR2221296
3 reactions and 4 genes.
Reactions are grouped by the subsystem they have in other AGORA2 strains.

1. GTP diphosphokinase, EC 2.7.6.5
   ATP + GTP => AMP + Guanosine 3-diphosphate 5-triphosphate + H+  (cytoplasm)
   Genes: ERR2221296.contigs.RAST.CDS.912 or ERR2221296.contigs.RAST.CDS.2176 or ERR2221296.contigs.RAST.CDS.2178
   MetaNetX MNXR69192

2. Riboflavin Kinase, EC 2.7.1.26
   ATP + Riboflavin => ADP + FMN + H+  (cytoplasm)
   Genes: ERR2221296.contigs.RAST.CDS.929 and ERR2221296.contigs.RAST.CDS.929
   KEGG R00549; MetaNetX MNXR103429

3. FMN Adenylyltransferase, EC 2.7.7.2
   ATP + FMN + H+ => FAD + Diphosphate  (cytoplasm)
   Genes: ERR2221296.contigs.RAST.CDS.929 and ERR2221296.contigs.RAST.CDS.929
   Rhea 17240; KEGG R00161; MetaNetX MNXR95501